Organism: Eutrema salsugineum
Source: PlantRegMap
Method: promoter scan with the factor's binding motif, no further support

Genes with the motif in their promoter (262):
Thhalv10017861m.g, Thhalv10023848m.g, Thhalv10026982m.g, Thhalv10005292m.g, Thhalv10019218m.g, Thhalv10025267m.g, Thhalv10021309m.g, Thhalv10001003m.g, Thhalv10002323m.g, Thhalv10023626m.g, Thhalv10009952m.g, Thhalv10014959m.g, Thhalv10011868m.g, Thhalv10002426m.g, Thhalv10028647m.g, Thhalv10010991m.g, Thhalv10012915m.g, Thhalv10010494m.g, Thhalv10001165m.g, Thhalv10027813m.g, Thhalv10011478m.g, Thhalv10000567m.g, Thhalv10002962m.g, Thhalv10026402m.g, Thhalv10018366m.g,
Thhalv10001231m.g, Thhalv10020480m.g, Thhalv10005369m.g, Thhalv10002230m.g, Thhalv10000936m.g, Thhalv10017992m.g, Thhalv10005854m.g, Thhalv10001282m.g, Thhalv10007440m.g, Thhalv10001665m.g, Thhalv10015340m.g, Thhalv10005900m.g, Thhalv10013631m.g, Thhalv10016384m.g, Thhalv10000479m.g, Thhalv10014078m.g, Thhalv10012456m.g, Thhalv10002076m.g, Thhalv10015225m.g, Thhalv10026046m.g, Thhalv10005929m.g, Thhalv10017986m.g, Thhalv10013251m.g, Thhalv10001794m.g, Thhalv10020878m.g,
Thhalv10017649m.g, Thhalv10028250m.g, Thhalv10005735m.g, Thhalv10002469m.g, Thhalv10003126m.g, Thhalv10005265m.g, Thhalv10017325m.g, Thhalv10019797m.g, Thhalv10015503m.g, Thhalv10022238m.g, Thhalv10028517m.g, Thhalv10000684m.g, Thhalv10016371m.g, Thhalv10008210m.g, Thhalv10008998m.g, Thhalv10012680m.g, Thhalv10019734m.g, Thhalv10011332m.g, Thhalv10005965m.g, Thhalv10011388m.g, Thhalv10025213m.g, Thhalv10023443m.g, Thhalv10023049m.g, Thhalv10028595m.g, Thhalv10019414m.g,
Thhalv10023958m.g, Thhalv10020262m.g, Thhalv10027040m.g, Thhalv10011283m.g, Thhalv10007957m.g, Thhalv10002866m.g, Thhalv10019593m.g, Thhalv10009457m.g, Thhalv10019636m.g, Thhalv10017257m.g, Thhalv10020344m.g, Thhalv10000832m.g, Thhalv10010093m.g, Thhalv10027723m.g, Thhalv10024970m.g, Thhalv10006423m.g, Thhalv10006831m.g, Thhalv10024716m.g, Thhalv10015945m.g, Thhalv10020120m.g, Thhalv10000110m.g, Thhalv10009710m.g, Thhalv10027642m.g, Thhalv10006888m.g, Thhalv10005543m.g,
Thhalv10011986m.g, Thhalv10010761m.g, Thhalv10024895m.g, Thhalv10002769m.g, Thhalv10028119m.g, Thhalv10025344m.g, Thhalv10002842m.g, Thhalv10008774m.g, Thhalv10016799m.g, Thhalv10009576m.g, Thhalv10026734m.g, Thhalv10000447m.g, Thhalv10000779m.g, Thhalv10028706m.g, Thhalv10010573m.g, Thhalv10009021m.g, Thhalv10009753m.g, Thhalv10014656m.g, Thhalv10002943m.g, Thhalv10013817m.g, Thhalv10017098m.g, Thhalv10015304m.g, Thhalv10001847m.g, Thhalv10013413m.g, Thhalv10027393m.g,
Thhalv10018556m.g, Thhalv10020234m.g, Thhalv10018764m.g, Thhalv10024941m.g, Thhalv10011308m.g, Thhalv10000983m.g, Thhalv10016749m.g, Thhalv10012105m.g, Thhalv10006670m.g, Thhalv10005717m.g, Thhalv10006613m.g, Thhalv10014526m.g, Thhalv10024504m.g, Thhalv10018557m.g, Thhalv10000884m.g, Thhalv10003141m.g, Thhalv10026051m.g, Thhalv10011661m.g, Thhalv10027158m.g, Thhalv10013386m.g, Thhalv10024695m.g, Thhalv10011320m.g, Thhalv10006444m.g, Thhalv10017528m.g, Thhalv10026817m.g,
Thhalv10012382m.g, Thhalv10028190m.g, Thhalv10009182m.g, Thhalv10018124m.g, Thhalv10027405m.g, Thhalv10022924m.g, Thhalv10012010m.g, Thhalv10020782m.g, Thhalv10027121m.g, Thhalv10001929m.g, Thhalv10023540m.g, Thhalv10008460m.g, Thhalv10011430m.g, Thhalv10021030m.g, Thhalv10015301m.g, Thhalv10002515m.g, Thhalv10023840m.g, Thhalv10025432m.g, Thhalv10018785m.g, Thhalv10022149m.g, Thhalv10007137m.g, Thhalv10001129m.g, Thhalv10011581m.g, Thhalv10014864m.g, Thhalv10013394m.g,
Thhalv10016690m.g, Thhalv10012182m.g, Thhalv10000137m.g, Thhalv10015070m.g, Thhalv10008180m.g, Thhalv10003767m.g, Thhalv10028207m.g, Thhalv10007316m.g, Thhalv10002848m.g, Thhalv10020466m.g, Thhalv10009803m.g, Thhalv10004106m.g, Thhalv10013250m.g, Thhalv10028029m.g, Thhalv10016346m.g, Thhalv10017138m.g, Thhalv10000334m.g, Thhalv10010136m.g, Thhalv10007934m.g, Thhalv10007627m.g, Thhalv10001493m.g, Thhalv10017689m.g, Thhalv10028256m.g, Thhalv10007192m.g, Thhalv10014135m.g,
Thhalv10022915m.g, Thhalv10019372m.g, Thhalv10012659m.g, Thhalv10011171m.g, Thhalv10020745m.g, Thhalv10028613m.g, Thhalv10005127m.g, Thhalv10011230m.g, Thhalv10001367m.g, Thhalv10009811m.g, Thhalv10016822m.g, Thhalv10001818m.g, Thhalv10010862m.g, Thhalv10002873m.g, Thhalv10022289m.g, Thhalv10011077m.g, Thhalv10001346m.g, Thhalv10006718m.g, Thhalv10021438m.g, Thhalv10020647m.g, Thhalv10015387m.g, Thhalv10015062m.g, Thhalv10017918m.g, Thhalv10019616m.g, Thhalv10019687m.g,
Thhalv10011163m.g, Thhalv10016761m.g, Thhalv10017505m.g, Thhalv10012338m.g, Thhalv10027511m.g, Thhalv10008419m.g, Thhalv10015269m.g, Thhalv10006259m.g, Thhalv10009330m.g, Thhalv10004130m.g, Thhalv10012523m.g, Thhalv10003835m.g, Thhalv10028640m.g, Thhalv10002663m.g, Thhalv10009815m.g, Thhalv10024142m.g, Thhalv10004840m.g, Thhalv10019470m.g, Thhalv10021600m.g, Thhalv10023346m.g, Thhalv10004588m.g, Thhalv10026048m.g, Thhalv10005750m.g, Thhalv10027672m.g, Thhalv10020311m.g,
Thhalv10019679m.g, Thhalv10011398m.g, Thhalv10015653m.g, Thhalv10029383m.g, Thhalv10015135m.g, Thhalv10024840m.g, Thhalv10021080m.g, Thhalv10024771m.g, Thhalv10003136m.g, Thhalv10029295m.g, Thhalv10004862m.g, Thhalv10023678m.g

Regulon: Thhalv10011463m.g targets
